UDP-alpha-D-glucuronate biosynthesis in Prauserella marina

Class: Nucleotide-sugar biosynthesis. Proteins placed by automatic annotation (unreviewed entries).

Sub-pathway: UDP-alpha-D-glucuronate from UDP-alpha-D-glucose
Step 1 of 1: UDP-glucose 6-dehydrogenase (EC 1.1.1.22). Genes: SAMN05421630_103428 (A0A222VJS4)
  UDP-alpha-D-glucose + 2 NAD(+) + H2O = UDP-alpha-D-glucuronate + 2 NADH + 3 H(+) [RHEA:23596]
